beta-Alanine metabolism in Phaeosphaeria nodorum (strain SN15 / ATCC MYA-4574 / FGSC 10173)
Subsystem of Path2Models BMID000000140937, a genome-scale metabolic model of Phaeosphaeria nodorum (strain SN15 / ATCC MYA-4574 / FGSC 10173). It holds 14 reactions and 21 genes.
The model assigns no subsystems; reactions are grouped by the KEGG pathway of their KEGG reaction, so a group may be only a fragment of its pathway. Arrows are two-way because the pipeline did not curate directions.

- H2O + 5,6-dihydrouracil <-> H(+) + N-carbamoyl-beta-alaninate in the intracellular. 5,6-Dihydrouracil amidohydrolase (EC 3.5.2.2), encoded by SNOG_01148 or SNOG_08790.
- H2O + 4-ammoniobutanal + NAD(+) <-> 2 H(+) + NADH(2-) + 4-aminobutanoate in the intracellular. 4-aminobutanal:NAD+ 1-oxidoreductase (EC 1.2.1.-, 1.2.1.19, 1.2.1.3), encoded by SNOG_06925 or SNOG_11791.
- CoA + 3-oxopropanoate + NAD(+) <-> NADH(2-) + CO(2) + acetyl-CoA(4-) in the intracellular. 3-Oxopropanoate:NAD+ oxidoreductase (decarboxylating, CoA-acetylating) (EC 1.2.1.-, 1.2.1.18, 1.2.1.27), encoded by SNOG_04386.
- CO(2) + acetyl-CoA(4-) + NADPH <-> CoA + 3-oxopropanoate + NADP(+) in the intracellular. 3-Oxopropanoate:NADP+ oxidoreductase (decarboxylating, CoA-acetylating) (EC 1.2.1.-, 1.2.1.18), encoded by SNOG_04386.
- 3-oxopropanoate + L-glutamate <-> beta-alanine zwitterion + 2-oxoglutarate in the intracellular. beta-alanine:2-oxoglutarate aminotransferase (EC 2.6.1.19, 2.6.1.55), encoded by SNOG_01821 or SNOG_11641.
- H(+) + diphosphate(3-) + AMP + (R)-pantothenate <-> beta-alanine zwitterion + ATP + (R)-pantoate in the intracellular. (R)-Pantoate:beta-alanine ligase (AMP-forming) (EC 6.3.2.1), encoded by SNOG_08736.
- H(+) + L-aspartate(1-) <-> CO(2) + beta-alanine zwitterion in the intracellular. L-aspartate 1-carboxy-lyase (beta-alanine-forming) (EC 4.1.1.11, 4.1.1.15), encoded by SNOG_02205 or SNOG_07710 or SNOG_14568.
- H2O + 3-ammoniopropanal + NAD(+) <-> 2 H(+) + NADH(2-) + beta-alanine zwitterion in the intracellular. 3-aminopropanal:NAD+ oxidoreductase (EC 1.2.1.-, 1.2.1.19, 1.2.1.3, 1.2.1.5, 1.2.1.8), encoded by SNOG_06925 or SNOG_11791.
- 3-oxopropanoate + L-alanine zwitterion <-> beta-alanine zwitterion + pyruvate in the intracellular. L-Alanine:3-oxopropanoate aminotransferase (EC 2.6.1.18), encoded by SNOG_01821 or SNOG_11641.
- H(+) + 5'-S-methyl-5'-thioadenosine + spermine(4+) <-> spermidine(3+) + S-adenosylmethioninaminium in the intracellular. S-adenosylmethioninamine:spermidine 3-aminopropyltransferase (EC 2.5.1.16, 2.5.1.22), encoded by SNOG_10727.
- H(+) + propionyl-CoA(4-) + FAD <-> H(+) + FADH2 + acryloyl-CoA(4-) in the intracellular. Propanoyl-CoA:(acceptor) 2,3-oxidoreductase (EC 1.3.8.7, 1.3.99.3), encoded by SNOG_09179 or SNOG_13221.
- H2O + acryloyl-CoA(4-) <-> 3-hydroxypropanoyl-CoA(4-) in the intracellular. 3-Hydroxypropionyl-CoA hydro-lyase (EC 4.2.1.116, 4.2.1.17), encoded by SNOG_08117.
- H(+) + CoA + 3-hydroxypropanoate <-> 3-hydroxypropanoyl-CoA(4-) + H2O in the intracellular. R03158 (EC 3.1.2.4), encoded by SNOG_10252.
- H2O + propane-1,3-diamine + dioxygen <-> NH4(+) + hydrogen peroxide + 3-ammoniopropanal in the intracellular. primary-amine oxidase (EC 1.4.3.21, 1.4.3.22, 1.4.3.6), encoded by SNOG_02686 or SNOG_04089 or SNOG_11787 or SNOG_15326 or SNOG_15329.

Genes: SNOG_01148, SNOG_08790, SNOG_06925, SNOG_11791, SNOG_10727, SNOG_09179, SNOG_13221, SNOG_08117, SNOG_10252, SNOG_04386, SNOG_01821, SNOG_11641, SNOG_08736, SNOG_02205, SNOG_07710, SNOG_14568, SNOG_02686, SNOG_04089, SNOG_11787, SNOG_15326, SNOG_15329